One subsystem of EMBL GEMs Fimbriimonas ginsengisoli Gsoil 348, a genome-scale metabolic model of Fimbriimonas ginsengisoli Gsoil 348: 8 reactions and 7 genes.
The model file names no subsystems; reactions are grouped by the subsystem or pathway that their identifiers have in BiGG, VMH, KEGG or MetaCyc, so a group may be only a fragment of its pathway.

reaction | equation | compartment | EC | gene rule | PMID
Acetyl-CoA synthetase | Acetate + ATP + CoA => Acetyl-CoA + AMP + Diphosphate | cytosol | 6.2.1.1 | WP_025228176.1 | -
Phosphotransacetylase | Acetyl-CoA + Phosphate <=> Acetyl phosphate + CoA | cytosol | 2.3.1.8 | - | -
Alcohol dehydrogenase (ethanol) | Ethanol + NAD+ <=> Acetaldehyde + H+ + NADH | cytosol | 1.1.1.71 | WP_025225637.1 | -
Aldose reductase (acetol) | Acetol + H+ + NADPH => (S)-Propane-1,2-diol + NADP+ | cytosol | - | - | -
D-Lactaldehyde NAD+ oxidoreductase (glutathione-formylating) | Reduced glutathione + D-Lactaldehyde + NAD+ <=> H+ + (R)-S-Lactoylglutathione + NADH | cytosol | - | WP_025225268.1 | -
D-lactate dehydrogenase | D-Lactate + NAD+ <=> H+ + NADH + Pyruvate | cytosol | 1.1.1.28 | - | -
Pyruvate flavodoxin oxidoreductase | CoA + H+ + Pyruvate + Flavodoxin (oxidized) - obsolete => Acetyl-CoA + CO2 + Flavodoxin (reduced) - obsolete | cytosol | 1.2.7.-, 1.2.7.1 | WP_025225274.1 and WP_052547952.1 | -
Sodium transport out via ABC system | ATP [cytosol] + H2O [cytosol] + Sodium [cytosol] => ADP [cytosol] + H+ [cytosol] + Phosphate [cytosol] + Sodium [extracellular space] | several | 3.6.3.15, 3.6.3.7 | WP_025228360.1 and WP_025228361.1 | -

Genes: WP_025228176.1, WP_025225637.1, WP_025225268.1, WP_025228360.1, WP_025228361.1, WP_025225274.1, WP_052547952.1

Subsystem: Pyruvate metabolism